EMBL GEMs Microbacterium hydrocarbonoxydans SA35: Transport, Inner Membrane
Organism: Microbacterium hydrocarbonoxydans SA35
106 reactions and 73 genes.
The model file names no subsystems; reactions are grouped by the subsystem or pathway that their identifiers have in BiGG, VMH, KEGG or MetaCyc, so a group may be only a fragment of its pathway.

1. 1,2 diacylglycerol transport via flipping (periplasm to cytoplasm, n-C12:0) (12DGR120tipp)
   1,2-Diacyl-sn-glycerol (didodecanoyl, n-C12:0) [periplasm] -> 1,2-Diacyl-sn-glycerol (didodecanoyl, n-C12:0) [cytosol]

2. 1,2 diacylglycerol transport via flipping (periplasm to cytoplasm, n-C14:0) (12DGR140tipp)
   1,2-Diacyl-sn-glycerol (ditetradecanoyl, n-C14:0) [periplasm] -> 1,2-Diacyl-sn-glycerol (ditetradecanoyl, n-C14:0) [cytosol]

3. 1,2 diacylglycerol transport via flipping (periplasm to cytoplasm, n-C14:1) (12DGR141tipp)
   1,2-Diacyl-sn-glycerol (ditetradec-7-enoyl, n-C14:1) [periplasm] -> 1,2-Diacyl-sn-glycerol (ditetradec-7-enoyl, n-C14:1) [cytosol]

4. 1,2 diacylglycerol transport via flipping (periplasm to cytoplasm, n-C16:0) (12DGR160tipp)
   1,2-Diacyl-sn-glycerol (dihexadecanoyl, n-C16:0) [periplasm] -> 1,2-Diacyl-sn-glycerol (dihexadecanoyl, n-C16:0) [cytosol]

5. 1,2 diacylglycerol transport via flipping (periplasm to cytoplasm, n-C16:1) (12DGR161tipp)
   1,2-Diacyl-sn-glycerol (dihexadec-9-enoyl, n-C16:1) [periplasm] -> 1,2-Diacyl-sn-glycerol (dihexadec-9-enoyl, n-C16:1) [cytosol]

6. 1,2 diacylglycerol transport via flipping (periplasm to cytoplasm, n-C18:0) (12DGR180tipp)
   1,2-Diacyl-sn-glycerol (dioctadecanoyl, n-C18:0) [periplasm] -> 1,2-Diacyl-sn-glycerol (dioctadecanoyl, n-C18:0) [cytosol]

7. 1,2 diacylglycerol transport via flipping (periplasm to cytoplasm, n-C18:1) (12DGR181tipp)
   1,2-Diacyl-sn-glycerol (dioctadec-11-enoyl, n-C18:1) [periplasm] -> 1,2-Diacyl-sn-glycerol (dioctadec-11-enoyl, n-C18:1) [cytosol]

8. 2-Acyl-sn-glycero-3-phosphoethanolamine (n-C12:0) transporter via facilitated diffusion (periplasm) (2AGPE120tipp)
   2-Acyl-sn-glycero-3-phosphoethanolamine (n-C12:0) [periplasm] -> 2-Acyl-sn-glycero-3-phosphoethanolamine (n-C12:0) [cytosol]

9. 2-Acyl-sn-glycero-3-phosphoethanolamine (n-C14:0) transporter via facilitated diffusion (periplasm) (2AGPE140tipp)
   2-Acyl-sn-glycero-3-phosphoethanolamine (n-C14:0) [periplasm] -> 2-Acyl-sn-glycero-3-phosphoethanolamine (n-C14:0) [cytosol]

10. 2-Acyl-sn-glycero-3-phosphoethanolamine (n-C14:1) transporter via facilitated diffusion (periplasm) (2AGPE141tipp)
   2-Acyl-sn-glycero-3-phosphoethanolamine (n-C14:1) [periplasm] -> 2-Acyl-sn-glycero-3-phosphoethanolamine (n-C14:1) [cytosol]

11. 2-Acyl-sn-glycero-3-phosphoethanolamine (n-C16:0) transporter via facilitated diffusion (periplasm) (2AGPE160tipp)
   2-Acyl-sn-glycero-3-phosphoethanolamine (n-C16:0) [periplasm] -> 2-Acyl-sn-glycero-3-phosphoethanolamine (n-C16:0) [cytosol]

12. 2-Acyl-sn-glycero-3-phosphoethanolamine (n-C16:1) transporter via facilitated diffusion (periplasm) (2AGPE161tipp)
   2-Acyl-sn-glycero-3-phosphoethanolamine (n-C16:1) [periplasm] -> 2-Acyl-sn-glycero-3-phosphoethanolamine (n-C16:1) [cytosol]

13. 2-Acyl-sn-glycero-3-phosphoethanolamine (n-C18:0) transporter via facilitated diffusion (periplasm) (2AGPE180tipp)
   2-Acyl-sn-glycero-3-phosphoethanolamine (n-C18:0) [periplasm] -> 2-Acyl-sn-glycero-3-phosphoethanolamine (n-C18:0) [cytosol]

14. 2-Acyl-sn-glycero-3-phosphoethanolamine (n-C18:1) transporter via facilitated diffusion (periplasm) (2AGPE181tipp)
   2-Acyl-sn-glycero-3-phosphoethanolamine (n-C18:1) [periplasm] -> 2-Acyl-sn-glycero-3-phosphoethanolamine (n-C18:1) [cytosol]

15. 2DHGLCNkt tpp (2DHGLCNkt_tpp)
   H+ [periplasm] + 2-Dehydro-D-gluconate [periplasm] -> H+ [cytosol] + 2-Dehydro-D-gluconate [cytosol]

16. 4 hydroxyphenylacetate transport in via proton symport periplasm (4HOXPACt2pp)
   H+ [periplasm] + 4-Hydroxyphenylacetate [periplasm] -> H+ [cytosol] + 4-Hydroxyphenylacetate [cytosol]
   Genes: WP_045256532.1 or WP_045256755.1 or WP_082062017.1

17. N-Acetyl-D-glucosamine transport via PEP:Pyr PTS  (periplasm) (ACGAptspp)
   Phosphoenolpyruvate [cytosol] + N-Acetyl-D-glucosamine [periplasm] -> N-Acetyl-D-glucosamine 6-phosphate [cytosol] + Pyruvate [cytosol]
   Genes: WP_045257964.1 and WP_045258202.1

18. L-alanine transport via ABC system (periplasm) (ALAabcpp)
   ATP [cytosol] + H2O [cytosol] + L-Alanine [periplasm] -> ADP [cytosol] + L-Alanine [cytosol] + H+ [cytosol] + Phosphate [cytosol]
   Genes: WP_045257949.1 and WP_045257950.1 and WP_045257951.1 and WP_045258147.1 and WP_082062161.1

19. D-alanyl-D-alanine (DalaDala) transport via ABC system (periplasm) (ALAALAabcpp)
   ATP [cytosol] + H2O [cytosol] + D-Alanyl-D-alanine [periplasm] -> ADP [cytosol] + D-Alanyl-D-alanine [cytosol] + H+ [cytosol] + Phosphate [cytosol]
   Genes: (WP_045256256.1 and WP_045257363.1 and WP_045257364.1 and WP_045257623.1 and WP_082062242.1) or (WP_045256256.1 and WP_045257363.1 and WP_045257364.1 and WP_045257697.1 and WP_082062242.1) or (WP_045256872.1 and WP_045257362.1 and WP_045257371.1 and WP_045257697.1 and WP_045258911.1) or (WP_045257362.1 and WP_045257363.1 and WP_045257364.1 and WP_045257623.1 and WP_082062242.1) or (WP_045257362.1 and WP_045257363.1 and WP_045257364.1 and WP_045257697.1 and WP_082062242.1) or (WP_045257362.1 and WP_045257371.1 and WP_045257697.1 and WP_045257698.1 and WP_045258911.1) or (WP_045257363.1 and WP_045257364.1 and WP_045257623.1 and WP_052676267.1 and WP_082062242.1)

20. L-alanine transport in via proton symport (periplasm) (ALAt2pp)
   L-Alanine [periplasm] + H+ [periplasm] -> L-Alanine [cytosol] + H+ [cytosol]
   Genes: WP_045257295.1

21. L-arabinose transport via proton antiport (periplasm) (ARBt3ipp)
   L-Arabinose [cytosol] + H+ [periplasm] -> H+ [cytosol] + L-Arabinose [periplasm]
   Genes: WP_045258921.1

22. L-asparagine reversible transport via proton symport (periplasm) (ASNt2rpp)
   L-Asparagine [periplasm] + H+ [periplasm] <-> L-Asparagine [cytosol] + H+ [cytosol]
   Genes: WP_082062090.1

23. Beta-alanine transport in via proton symport (periplasm) (BALAt2pp)
   Beta-Alanine [periplasm] + H+ [periplasm] -> Beta-Alanine [cytosol] + H+ [cytosol]
   Genes: WP_045257295.1

24. Catechol transport via diffusion   periplasm (CATECHOLtpp)
   Catechol [periplasm] <-> Catechol [cytosol]

25. Cellobiose transport via PEPPyr PTS (CELBpts)
   Phosphoenolpyruvate [cytosol] + Cellobiose [extracellular space] -> Pyruvate [cytosol] + 6pgg c [cytosol]

26. L-Cysteinylglycine (Cys-Gly) transport via ABC system (periplasm) (CGLYabcpp)
   ATP [cytosol] + H2O [cytosol] + Cys-Gly [periplasm] -> ADP [cytosol] + Cys-Gly [cytosol] + H+ [cytosol] + Phosphate [cytosol]
   Genes: (WP_045256872.1 and WP_045257362.1 and WP_045257371.1 and WP_045257697.1 and WP_045258911.1) or (WP_045257362.1 and WP_045257371.1 and WP_045257697.1 and WP_045257698.1 and WP_045258911.1)

27. Cytidine transport in via proton symport (periplasm) (CYTDt2pp)
   Cytidine [periplasm] + H+ [periplasm] <-> Cytidine [cytosol] + H+ [cytosol]

28. Deoxyadenosine transport in via proton symport (periplasm) (DADNt2pp)
   Deoxyadenosine [periplasm] + H+ [periplasm] -> Deoxyadenosine [cytosol] + H+ [cytosol]

29. D-alanine transport in via proton symport (periplasm) (DALAt2pp)
   D-Alanine [periplasm] + H+ [periplasm] -> D-Alanine [cytosol] + H+ [cytosol]
   Genes: WP_045257295.1

30. D-arabinose transport via proton antiport (periplasm) (DARBt3ipp)
   H+ [periplasm] + D Arabinose [cytosol] -> H+ [cytosol] + D Arabinose [periplasm]
   Genes: WP_045256685.1 or WP_045258921.1

31. Deoxyguanosine transport in via proton symport (periplasm) (DGSNt2pp)
   Deoxyguanosine [periplasm] + H+ [periplasm] -> Deoxyguanosine [cytosol] + H+ [cytosol]

32. D-serine transport in via proton symport (periplasm) (DSERt2pp)
   H+ [periplasm] + D-Serine [periplasm] -> H+ [cytosol] + D-Serine [cytosol]
   Genes: WP_045257295.1

33. Iron (II) transport via ABC system (GTP) (periplasm) (FE2Gabcpp)
   GTP [cytosol] + H2O [cytosol] + Fe2+ [periplasm] -> Fe2+ [cytosol] + GDP [cytosol] + H+ [cytosol] + Phosphate [cytosol]
   Genes: WP_045258322.1

34. Iron (III) transport via ABC system (GTP) (periplasm) (FE3Gabcpp)
   GTP [cytosol] + H2O [cytosol] + Fe3+ [periplasm] -> Fe3+ [cytosol] + GDP [cytosol] + H+ [cytosol] + Phosphate [cytosol]
   Genes: WP_045258322.1

35. Enterochelin transport (secretion) (FEENTERtpp)
   Enterochelin [cytosol] + H+ [periplasm] -> H+ [cytosol] + Enterochelin [periplasm]
   Genes: WP_045255986.1

36. Sn-glycerol-3-phosphoethanolamine transport via ABC system (periplasm) (G3PEabcpp)
   ATP [cytosol] + H2O [cytosol] + Sn-Glycero-3-phosphoethanolamine [periplasm] -> ADP [cytosol] + Sn-Glycero-3-phosphoethanolamine [cytosol] + H+ [cytosol] + Phosphate [cytosol]
   Genes: WP_045255840.1 and WP_045256455.1 and WP_045256620.1 and WP_045259134.1

37. D-galactose transport via ABC system (periplasm) (GALabcpp), EC 3.6.3.17
   ATP [cytosol] + H2O [cytosol] + D-Galactose [periplasm] -> ADP [cytosol] + D-Galactose [cytosol] + H+ [cytosol] + Phosphate [cytosol]
   Genes: (WP_045256522.1 and WP_045256523.1 and WP_045256524.1 and WP_052676209.1) or (WP_045256522.1 and WP_045256524.1 and WP_045257294.1 and WP_052676209.1)

38. D-galactonate transport via proton symport (periplasm) (GALCTNt2pp)
   D-Galactonate [periplasm] + H+ [periplasm] -> D-Galactonate [cytosol] + H+ [cytosol]
   Genes: WP_052676269.1

39. D-galactose transport in via proton symport (periplasm) (GALt2pp)
   D-Galactose [periplasm] + H+ [periplasm] -> D-Galactose [cytosol] + H+ [cytosol]
   Genes: WP_045259025.1

40. D-gluconate transport via proton symport, reversible (periplasm) (GLCNt2rpp)
   D-Gluconate [periplasm] + H+ [periplasm] <-> D-Gluconate [cytosol] + H+ [cytosol]
   Genes: WP_045256612.1

41. D-glucose transport in via proton symport (periplasm) (GLCt2pp)
   D-Glucose [periplasm] + H+ [periplasm] -> D-Glucose [cytosol] + H+ [cytosol]
   Genes: WP_045259025.1 or WP_082062104.1

42. L-glutamine transport via ABC system (periplasm) (GLNabcpp), EC 3.6.3.21
   ATP [cytosol] + H2O [cytosol] + L-Glutamine [periplasm] -> ADP [cytosol] + L-Glutamine [cytosol] + H+ [cytosol] + Phosphate [cytosol]
   Genes: (WP_045257853.1 and WP_052676244.1) or (WP_045256102.1 and WP_045257851.1 and WP_045257853.1) or (WP_045257949.1 and WP_045257950.1 and WP_045257951.1 and WP_045258147.1 and WP_082062161.1)

43. Sn-Glycerol 3-phosphate transport via ABC system (periplasm) (GLYC3Pabcpp), EC 3.6.3.20
   ATP [cytosol] + H2O [cytosol] + Glycerol 3-phosphate [periplasm] -> ADP [cytosol] + Glycerol 3-phosphate [cytosol] + H+ [cytosol] + Phosphate [cytosol]
   Genes: WP_045255840.1 and WP_045256455.1 and WP_045256620.1 and WP_045259134.1

44. Glycerol transport via channel (periplasm) (GLYCtpp)
   Glycerol [cytosol] <-> Glycerol [periplasm]
   Genes: none (spontaneous)

45. Glycine transport in via proton symport (periplasm) (GLYt2pp)
   Glycine [periplasm] + H+ [periplasm] -> Glycine [cytosol] + H+ [cytosol]
   Genes: WP_045257295.1

46. H2O transport via diffusion (periplasm) (H2Otpp)
   H2O [periplasm] <-> H2O [cytosol]
   Genes: none (spontaneous)

47. Hexanoate transport via proton symport, reversible (periplasm) (HEXt2rpp)
   H+ [periplasm] + Hexanoate (n-C6:0) [periplasm] <-> H+ [cytosol] + Hexanoate (n-C6:0) [cytosol]

48. L-histidine transport via ABC system (periplasm) (HISabcpp), EC 3.6.3.21
   ATP [cytosol] + H2O [cytosol] + L-Histidine [periplasm] -> ADP [cytosol] + H+ [cytosol] + L-Histidine [cytosol] + Phosphate [cytosol]
   Genes: (WP_045257853.1 and WP_052676244.1) or (WP_045257949.1 and WP_045257950.1 and WP_045257951.1 and WP_045258147.1 and WP_082062161.1)

49. Lactose transport via proton aniport (periplasm) (LCTSt3ipp)
   Lactose [cytosol] + H+ [periplasm] -> H+ [cytosol] + Lactose [periplasm]
   Genes: WP_045258921.1

50. Manganese (Mn+2) transport in via proton symport (periplasm) (MNt2pp)
   H+ [periplasm] + Mn2+ [periplasm] -> H+ [cytosol] + Mn2+ [cytosol]
   Genes: WP_045257071.1

51. Methanesulfonate transport via ABC system (periplasm) (MSO3abcpp)
   ATP [cytosol] + H2O [cytosol] + Methanesulfonate [periplasm] -> ADP [cytosol] + H+ [cytosol] + Methanesulfonate [cytosol] + Phosphate [cytosol]
   Genes: WP_045257196.1 and WP_045257485.1 and WP_082062086.1

52. Phosphatidate transport via ABC system (n-C12:0, periplasm) (PA120abcpp)
   ATP [cytosol] + H2O [cytosol] + 1,2-didodecanoyl-sn-glycerol 3-phosphate [cytosol] -> ADP [cytosol] + H+ [cytosol] + Phosphate [cytosol] + 1,2-didodecanoyl-sn-glycerol 3-phosphate [periplasm]
   Genes: WP_045259050.1 or WP_052676262.1

53. Phosphatidate transport via ABC system (n-C14:0, periplasm) (PA140abcpp)
   ATP [cytosol] + H2O [cytosol] + 1,2-ditetradecanoyl-sn-glycerol 3-phosphate [cytosol] -> ADP [cytosol] + H+ [cytosol] + Phosphate [cytosol] + 1,2-ditetradecanoyl-sn-glycerol 3-phosphate [periplasm]
   Genes: WP_045259050.1 or WP_052676262.1

54. Phosphatidate transport via ABC system (n-C14:1, periplasm) (PA141abcpp)
   ATP [cytosol] + H2O [cytosol] + 1,2-ditetradec-7-enoyl-sn-glycerol 3-phosphate [cytosol] -> ADP [cytosol] + H+ [cytosol] + Phosphate [cytosol] + 1,2-ditetradec-7-enoyl-sn-glycerol 3-phosphate [periplasm]
   Genes: WP_045259050.1 or WP_052676262.1

55. Phosphatidate transport via ABC system (n-C16:0, periplasm) (PA160abcpp)
   ATP [cytosol] + H2O [cytosol] + 1,2-dihexadecanoyl-sn-glycerol 3-phosphate [cytosol] -> ADP [cytosol] + H+ [cytosol] + Phosphate [cytosol] + 1,2-dihexadecanoyl-sn-glycerol 3-phosphate [periplasm]
   Genes: WP_045259050.1 or WP_052676262.1

56. Phosphatidate transport via ABC system (n-C16:1, periplasm) (PA161abcpp)
   ATP [cytosol] + H2O [cytosol] + 1,2-dihexadec-9-enoyl-sn-glycerol 3-phosphate [cytosol] -> ADP [cytosol] + H+ [cytosol] + Phosphate [cytosol] + 1,2-dihexadec-9-enoyl-sn-glycerol 3-phosphate [periplasm]
   Genes: WP_045259050.1 or WP_052676262.1

57. Phosphatidate transport via ABC system (n-C18:0, periplasm) (PA180abcpp)
   ATP [cytosol] + H2O [cytosol] + 1,2-dioctadecanoyl-sn-glycerol 3-phosphate [cytosol] -> ADP [cytosol] + H+ [cytosol] + Phosphate [cytosol] + 1,2-dioctadecanoyl-sn-glycerol 3-phosphate [periplasm]
   Genes: WP_045259050.1 or WP_052676262.1

58. Phosphatidate transport via ABC system (n-C18:1, periplasm) (PA181abcpp)
   ATP [cytosol] + H2O [cytosol] + 1,2-dioctadec-11-enoyl-sn-glycerol 3-phosphate [cytosol] -> ADP [cytosol] + H+ [cytosol] + Phosphate [cytosol] + 1,2-dioctadec-11-enoyl-sn-glycerol 3-phosphate [periplasm]
   Genes: WP_045259050.1 or WP_052676262.1

59. Phenylacetic acid transport via sodium symport MSF (PACt3)
   Sodium [periplasm] + Phenylacetic acid [periplasm] <-> Sodium [cytosol] + Phenylacetic acid [cytosol]

60. Phosphatidylethanolamine transport via ABC system (n-C12:0, periplasm) (PE120abcpp)
   ATP [cytosol] + H2O [cytosol] + Phosphatidylethanolamine (didodecanoyl, n-C12:0) [cytosol] -> ADP [cytosol] + H+ [cytosol] + Phosphate [cytosol] + Phosphatidylethanolamine (didodecanoyl, n-C12:0) [periplasm]
   Genes: WP_045257660.1 or WP_045259050.1 or WP_052676262.1

61. Phosphatidylethanolamine transport via ABC system (n-C14:0, periplasm) (PE140abcpp)
   ATP [cytosol] + H2O [cytosol] + Phosphatidylethanolamine (ditetradecanoyl, n-C14:0) [cytosol] -> ADP [cytosol] + H+ [cytosol] + Phosphate [cytosol] + Phosphatidylethanolamine (ditetradecanoyl, n-C14:0) [periplasm]
   Genes: WP_045259050.1 or WP_052676262.1

62. Phosphatidylethanolamine transport via ABC system (n-C14:1, periplasm) (PE141abcpp)
   ATP [cytosol] + H2O [cytosol] + Phosphatidylethanolamine (ditetradec-7-enoyl, n-C14:1) [cytosol] -> ADP [cytosol] + H+ [cytosol] + Phosphate [cytosol] + Phosphatidylethanolamine (ditetradec-7-enoyl, n-C14:1) [periplasm]
   Genes: WP_045259050.1 or WP_052676262.1

63. Phosphatidylethanolamine transport via ABC system (n-C16:0, periplasm) (PE160abcpp)
   ATP [cytosol] + H2O [cytosol] + Phosphatidylethanolamine (dihexadecanoyl, n-C16:0) [cytosol] -> ADP [cytosol] + H+ [cytosol] + Phosphate [cytosol] + Phosphatidylethanolamine (dihexadecanoyl, n-C16:0) [periplasm]
   Genes: WP_045257660.1 or WP_045259050.1 or WP_052676262.1

64. Phosphatidylethanolamine transport via ABC system (n-C16:1, periplasm) (PE161abcpp)
   ATP [cytosol] + H2O [cytosol] + Phosphatidylethanolamine (dihexadec-9enoyl, n-C16:1) [cytosol] -> ADP [cytosol] + H+ [cytosol] + Phosphate [cytosol] + Phosphatidylethanolamine (dihexadec-9enoyl, n-C16:1) [periplasm]
   Genes: WP_045257660.1 or WP_045259050.1 or WP_052676262.1

65. Phosphatidylethanolamine transport via ABC system (n-C18:0, periplasm) (PE180abcpp)
   ATP [cytosol] + H2O [cytosol] + Phosphatidylethanolamine (dioctadecanoyl, n-C18:0) [cytosol] -> ADP [cytosol] + H+ [cytosol] + Phosphate [cytosol] + Phosphatidylethanolamine (dioctadecanoyl, n-C18:0) [periplasm]
   Genes: WP_045257660.1 or WP_045259050.1 or WP_052676262.1

66. Phosphatidylethanolamine transport via ABC system (n-C18:1, periplasm) (PE181abcpp)
   ATP [cytosol] + H2O [cytosol] + Phosphatidylethanolamine (dioctadec-11-enoyl, n-C18:1) [cytosol] -> ADP [cytosol] + H+ [cytosol] + Phosphate [cytosol] + Phosphatidylethanolamine (dioctadec-11-enoyl, n-C18:1) [periplasm]
   Genes: WP_045257660.1 or WP_045259050.1 or WP_052676262.1

67. Phosphatidylglycerol transport via ABC system (n-C12:0, periplasm) (PG120abcpp)
   ATP [cytosol] + H2O [cytosol] + Phosphatidylglycerol (didodecanoyl, n-C12:0) [cytosol] -> ADP [cytosol] + H+ [cytosol] + Phosphate [cytosol] + Phosphatidylglycerol (didodecanoyl, n-C12:0) [periplasm]
   Genes: WP_045259050.1 or WP_052676262.1

68. Phosphatidylglycerol transport via ABC system (n-C14:0, periplasm) (PG140abcpp)
   ATP [cytosol] + H2O [cytosol] + Phosphatidylglycerol (ditetradecanoyl, n-C14:0) [cytosol] -> ADP [cytosol] + H+ [cytosol] + Phosphate [cytosol] + Phosphatidylglycerol (ditetradecanoyl, n-C14:0) [periplasm]
   Genes: WP_045259050.1 or WP_052676262.1

69. Phosphatidylglycerol transport via ABC system (n-C14:1, periplasm) (PG141abcpp)
   ATP [cytosol] + H2O [cytosol] + Phosphatidylglycerol (ditetradec-7-enoyl, n-C14:1) [cytosol] -> ADP [cytosol] + H+ [cytosol] + Phosphate [cytosol] + Phosphatidylglycerol (ditetradec-7-enoyl, n-C14:1) [periplasm]
   Genes: WP_045259050.1 or WP_052676262.1

70. Phosphatidylglycerol transport via ABC system (n-C16:0, periplasm) (PG160abcpp)
   ATP [cytosol] + H2O [cytosol] + Phosphatidylglycerol (dihexadecanoyl, n-C16:0) [cytosol] -> ADP [cytosol] + H+ [cytosol] + Phosphate [cytosol] + Phosphatidylglycerol (dihexadecanoyl, n-C16:0) [periplasm]
   Genes: WP_045259050.1 or WP_052676262.1

71. Phosphatidylglycerol transport via ABC system (n-C16:1, periplasm) (PG161abcpp)
   ATP [cytosol] + H2O [cytosol] + Phosphatidylglycerol (dihexadec-9-enoyl, n-C16:1) [cytosol] -> ADP [cytosol] + H+ [cytosol] + Phosphate [cytosol] + Phosphatidylglycerol (dihexadec-9-enoyl, n-C16:1) [periplasm]
   Genes: WP_045259050.1 or WP_052676262.1

72. Phosphatidylglycerol transport via ABC system (n-C18:0, periplasm) (PG180abcpp)
   ATP [cytosol] + H2O [cytosol] + Phosphatidylglycerol (dioctadecanoyl, n-C18:0) [cytosol] -> ADP [cytosol] + H+ [cytosol] + Phosphate [cytosol] + Phosphatidylglycerol (dioctadecanoyl, n-C18:0) [periplasm]
   Genes: WP_045259050.1 or WP_052676262.1

73. Phosphatidylglycerol transport via ABC system (n-C18:1, periplasm) (PG181abcpp)
   ATP [cytosol] + H2O [cytosol] + Phosphatidylglycerol (dioctadec-11-enoyl, n-C18:1) [cytosol] -> ADP [cytosol] + H+ [cytosol] + Phosphate [cytosol] + Phosphatidylglycerol (dioctadec-11-enoyl, n-C18:1) [periplasm]
   Genes: WP_045259050.1 or WP_052676262.1

74. Phosphatidylglycerophosphate transport via ABC system (n-C12:0, periplasm) (PGP120abcpp)
   ATP [cytosol] + H2O [cytosol] + Phosphatidylglycerophosphate (didodecanoyl, n-C12:0) [cytosol] -> ADP [cytosol] + H+ [cytosol] + Phosphate [cytosol] + Phosphatidylglycerophosphate (didodecanoyl, n-C12:0) [periplasm]
   Genes: WP_045257660.1 or WP_045259050.1 or WP_052676262.1

75. Phosphatidylglycerophosphate transport via ABC system (n-C14:0, periplasm) (PGP140abcpp)
   ATP [cytosol] + H2O [cytosol] + Phosphatidylglycerophosphate (ditetradecanoyl, n-C14:0) [cytosol] -> ADP [cytosol] + H+ [cytosol] + Phosphate [cytosol] + Phosphatidylglycerophosphate (ditetradecanoyl, n-C14:0) [periplasm]
   Genes: WP_045259050.1 or WP_052676262.1

76. Phosphatidylglycerophosphate transport via ABC system (n-C14:1, periplasm) (PGP141abcpp)
   ATP [cytosol] + H2O [cytosol] + Phosphatidylglycerophosphate (ditetradec-7-enoyl, n-C14:1) [cytosol] -> ADP [cytosol] + H+ [cytosol] + Phosphate [cytosol] + Phosphatidylglycerophosphate (ditetradec-7-enoyl, n-C14:1) [periplasm]
   Genes: WP_045259050.1 or WP_052676262.1

77. Phosphatidylglycerophosphate transport via ABC system (n-C16:0, periplasm) (PGP160abcpp)
   ATP [cytosol] + H2O [cytosol] + Phosphatidylglycerophosphate (dihexadecanoyl, n-C16:0) [cytosol] -> ADP [cytosol] + H+ [cytosol] + Phosphate [cytosol] + Phosphatidylglycerophosphate (dihexadecanoyl, n-C16:0) [periplasm]
   Genes: WP_045257660.1 or WP_045259050.1 or WP_052676262.1

78. Phosphatidylglycerophosphate transport via ABC system (n-C16:1, periplasm) (PGP161abcpp)
   ATP [cytosol] + H2O [cytosol] + Phosphatidylglycerophosphate (dihexadec-9-enoyl, n-C16:1) [cytosol] -> ADP [cytosol] + H+ [cytosol] + Phosphate [cytosol] + Phosphatidylglycerophosphate (dihexadec-9-enoyl, n-C16:1) [periplasm]
   Genes: WP_045257660.1 or WP_045259050.1 or WP_052676262.1

79. Phosphatidylglycerophosphate transport via ABC system (n-C18:0, periplasm) (PGP180abcpp)
   ATP [cytosol] + H2O [cytosol] + Phosphatidylglycerophosphate (dioctadecanoyl, n-C18:0) [cytosol] -> ADP [cytosol] + H+ [cytosol] + Phosphate [cytosol] + Phosphatidylglycerophosphate (dioctadecanoyl, n-C18:0) [periplasm]
   Genes: WP_045257660.1 or WP_045259050.1 or WP_052676262.1

80. Phosphatidylglycerophosphate transport via ABC system (n-C18:1, periplasm) (PGP181abcpp)
   ATP [cytosol] + H2O [cytosol] + Phosphatidylglycerophosphate (dioctadec-11-enoyl, n-C18:1) [cytosol] -> ADP [cytosol] + H+ [cytosol] + Phosphate [cytosol] + Phosphatidylglycerophosphate (dioctadec-11-enoyl, n-C18:1) [periplasm]
   Genes: WP_045257660.1 or WP_045259050.1 or WP_052676262.1

81. Protoheme transport via ABC system (periplasm) (PHEMEabcpp), EC 3.6.3.41
   ATP [cytosol] + H2O [cytosol] + Protoheme [cytosol] -> ADP [cytosol] + H+ [cytosol] + Phosphate [cytosol] + Protoheme [periplasm]

82. L-proline transport via ABC system (periplasm) (PROabcpp)
   ATP [cytosol] + H2O [cytosol] + L-Proline [periplasm] -> ADP [cytosol] + H+ [cytosol] + Phosphate [cytosol] + L-Proline [cytosol]
   Genes: WP_045257949.1 and WP_045257950.1 and WP_045257951.1 and WP_045258147.1 and WP_082062161.1

83. L-proline reversible transport via proton symport (periplasm) (PROt2rpp)
   H+ [periplasm] + L-Proline [periplasm] <-> H+ [cytosol] + L-Proline [cytosol]

84. L-Prolinylglycine (Pro-Gly) transport via ABC system (periplasm) (PROGLYabcpp)
   ATP [cytosol] + H2O [cytosol] + L-Prolinylglycine [periplasm] -> ADP [cytosol] + H+ [cytosol] + Phosphate [cytosol] + L-Prolinylglycine [cytosol]
   Genes: (WP_045256872.1 and WP_045257362.1 and WP_045257371.1 and WP_045257697.1 and WP_045258911.1) or (WP_045257362.1 and WP_045257371.1 and WP_045257697.1 and WP_045257698.1 and WP_045258911.1)

85. Putrescine transport via ABC system (periplasm) (PTRCabcpp), EC 3.6.3.31
   ATP [cytosol] + H2O [cytosol] + Putrescine [periplasm] -> ADP [cytosol] + H+ [cytosol] + Phosphate [cytosol] + Putrescine [cytosol]
   Genes: WP_045258821.1 and WP_045258822.1 and WP_045258823.1 and WP_045258824.1

86. Putrescine transport in via proton symport (PTRCt2pp)
   H+ [periplasm] + Putrescine [periplasm] -> H+ [cytosol] + Putrescine [cytosol]
   Genes: WP_045256774.1

87. D-ribose transport via ABC system (periplasm) (RIBabcpp), EC 3.6.3.17
   ATP [cytosol] + H2O [cytosol] + D-Ribose [periplasm] -> ADP [cytosol] + H+ [cytosol] + Phosphate [cytosol] + D-Ribose [cytosol]
   Genes: (WP_045256522.1 and WP_045256523.1 and WP_045256524.1 and WP_052676209.1) or (WP_045256522.1 and WP_045256524.1 and WP_045257294.1 and WP_052676209.1)

88. Salicin transport via PEPPyr  periplasm (SALCptspp)
   Phosphoenolpyruvate [cytosol] + Salicin [periplasm] -> Pyruvate [cytosol] + Salicin 6-phosphate [cytosol]

89. L-serine reversible transport via proton symport (periplasm) (SERt2rpp)
   H+ [periplasm] + L-Serine [periplasm] <-> H+ [cytosol] + L-Serine [cytosol]

90. Shikimate transport in via proton symport (periplasm) (SKMt2pp)
   H+ [periplasm] + Shikimate [periplasm] -> H+ [cytosol] + Shikimate [cytosol]
   Genes: WP_045256013.1 or WP_045257209.1 or WP_045258031.1

91. Spermidine transport via ABC system (periplasm) (SPMDabcpp), EC 3.6.3.31
   ATP [cytosol] + H2O [cytosol] + Spermidine [periplasm] -> ADP [cytosol] + H+ [cytosol] + Phosphate [cytosol] + Spermidine [cytosol]
   Genes: WP_045258821.1 and WP_045258822.1 and WP_045258823.1 and WP_045258824.1

92. Sucrose transport via PEP:Pyr  (periplasm) (SUCptspp)
   Phosphoenolpyruvate [cytosol] + Sucrose [periplasm] -> Pyruvate [cytosol] + Sucrose 6-phosphate [cytosol]

93. Taurine transport via ABC system (periplasm) (TAURabcpp), EC 3.6.3.36
   ATP [cytosol] + H2O [cytosol] + Taurine [periplasm] -> ADP [cytosol] + H+ [cytosol] + Phosphate [cytosol] + Taurine [cytosol]
   Genes: WP_045257196.1 and WP_045257485.1 and WP_082062086.1

94. Thymidine transport in via proton symport (periplasm) (THMDt2pp)
   H+ [periplasm] + Thymidine [periplasm] <-> H+ [cytosol] + Thymidine [cytosol]

95. Uracil transport in via proton symport (periplasm) (URAt2pp)
   H+ [periplasm] + Uracil [periplasm] -> H+ [cytosol] + Uracil [cytosol]
   Genes: WP_045256903.1

96. Uridine transport in via proton symport (periplasm) (URIt2pp)
   H+ [periplasm] + Uridine [periplasm] <-> H+ [cytosol] + Uridine [cytosol]

97. L-arginine transport via ABC system (periplasm) (ARGabcpp), EC 3.6.3.21
   ATP [cytosol] + H2O [cytosol] + L-Arginine [periplasm] -> ADP [cytosol] + L-Arginine [cytosol] + H+ [cytosol] + Phosphate [cytosol]
   Genes: WP_045257853.1 and WP_052676244.1

98. L-arginine transport out via proton antiport (cytoplasm to periplasm) (ARGt3pp)
   L-Arginine [cytosol] + H+ [periplasm] -> H+ [cytosol] + L-Arginine [periplasm]
   Genes: WP_045256165.1

99. L-cysteine uptake via ABC system (periplasm) (CYSabcpp), EC 3.6.3.21
   ATP [cytosol] + H2O [cytosol] + L-Cysteine [periplasm] -> ADP [cytosol] + L-Cysteine [cytosol] + H+ [cytosol] + Phosphate [cytosol]
   Genes: WP_045256263.1 and WP_045256264.1 and WP_082062004.1

100. L-cysteine export via facilitated transport (CYStpp)
   L-Cysteine [cytosol] -> L-Cysteine [periplasm]
   Genes: WP_045258817.1

101. Glutathione export via ABC system (cytoplasm to periplasm) (GTHRDabc2pp)
   ATP [cytosol] + Reduced glutathione [cytosol] + H2O [cytosol] -> ADP [cytosol] + H+ [cytosol] + Phosphate [cytosol] + Reduced glutathione [periplasm]

102. Reduced glutathione via ABC system (periplasm) (GTHRDabcpp)
   ATP [cytosol] + H2O [cytosol] + Reduced glutathione [periplasm] -> ADP [cytosol] + Reduced glutathione [cytosol] + H+ [cytosol] + Phosphate [cytosol]
   Genes: (WP_045256256.1 and WP_045257082.1 and WP_045257185.1 and WP_045257369.1) or (WP_045257082.1 and WP_045257185.1 and WP_045257369.1 and WP_052676267.1) or (WP_045257082.1 and WP_045257185.1 and WP_045258369.1 and WP_052676267.1) or (WP_045257082.1 and WP_045257185.1 and WP_045259036.1 and WP_052676267.1) or (WP_045257082.1 and WP_045257369.1 and WP_052676267.1 and WP_052676314.1)

103. L-lysine transport via ABC system (periplasm) (LYSabcpp), EC 3.6.3.21
   ATP [cytosol] + H2O [cytosol] + L-Lysine [periplasm] -> ADP [cytosol] + H+ [cytosol] + L-Lysine [cytosol] + Phosphate [cytosol]
   Genes: WP_045257853.1 and WP_052676244.1

104. L-lysine transport out via proton antiport (cytoplasm to periplasm) (LYSt3pp)
   L-Lysine [cytosol] + H+ [periplasm] -> H+ [cytosol] + L-Lysine [periplasm]
   Genes: WP_045256165.1

105. Melibiose transport in via symport (periplasm) (MELIBt2pp)
   H+ [periplasm] + Melibiose [periplasm] -> H+ [cytosol] + Melibiose [cytosol]
   Genes: WP_082062039.1

106. Melibiose transport in via antiport (periplasm) (MELIBt3ipp)
   Melibiose [cytosol] + H+ [periplasm] -> H+ [cytosol] + Melibiose [periplasm]
   Genes: WP_045258921.1

Genes: WP_045256532.1, WP_045256755.1, WP_082062017.1, WP_045257964.1, WP_045258202.1, WP_045257949.1, WP_045257950.1, WP_045257951.1, WP_045258147.1, WP_082062161.1, WP_045256256.1, WP_045257363.1, WP_045257364.1, WP_045257623.1, WP_082062242.1, WP_045257697.1, WP_045256872.1, WP_045257362.1, WP_045257371.1, WP_045258911.1, WP_045257698.1, WP_052676267.1, WP_045257295.1, WP_045258921.1, WP_045257853.1, WP_052676244.1, WP_045256165.1, WP_082062090.1, WP_045256263.1, WP_045256264.1, WP_082062004.1, WP_045258817.1, WP_045256685.1, WP_045258322.1, WP_045255986.1, WP_045255840.1, WP_045256455.1, WP_045256620.1, WP_045259134.1, WP_045256522.1, WP_045256523.1, WP_045256524.1, WP_052676209.1, WP_045257294.1, WP_052676269.1, WP_045259025.1, WP_045256612.1, WP_082062104.1, WP_045256102.1, WP_045257851.1, WP_045257082.1, WP_045257185.1, WP_045257369.1, WP_045258369.1, WP_045259036.1, WP_052676314.1, WP_082062039.1, WP_045257071.1, WP_045257196.1, WP_045257485.1, WP_082062086.1, WP_045259050.1, WP_052676262.1, WP_045257660.1, WP_045258821.1, WP_045258822.1, WP_045258823.1, WP_045258824.1, WP_045256774.1, WP_045256013.1, WP_045257209.1, WP_045258031.1, WP_045256903.1